Protein glycosylation in Stackebrandtia nassauensis DSM 44728

Class: Protein modification. Proteins placed by automatic annotation (unreviewed entries).

Other members. Genes: Snas_5721 (D3PY22)
